Chlorophyll biosynthesis in Oryza brachyantha

Class: Porphyrin-containing compound metabolism. Proteins placed by automatic annotation (unreviewed entries).

Member: protochlorophyllide reductase (EC 1.3.1.33). Genes: LOC102720514 (J3M2P5), LOC102710906 (J3N3R3)
  chlorophyllide a + NADP(+) = protochlorophyllide a + NADPH + H(+) [RHEA:11132]
Member: magnesium chelatase (EC 6.6.1.1). Genes: OB03G32320 (J3LQA6), OB03G45410 (J3LU15)
  protoporphyrin IX + Mg(2+) + ATP + H2O = Mg-protoporphyrin IX + ADP + phosphate + 3 H(+) [RHEA:13961]
Member: glutamate-1-semialdehyde 2,1-aminomutase (EC 5.4.3.8). Genes: OB08G28360 (J3MUQ5)
  (S)-4-amino-5-oxopentanoate = 5-aminolevulinate [RHEA:14265]
Member: magnesium-protoporphyrin IX monomethyl ester (oxidative) cyclase (EC 1.14.13.81). Genes: LOC102712668 (J3KYT6)
  Mg-protoporphyrin IX 13-monomethyl ester + 3 NADPH + 3 O2 + 2 H(+) = 3,8-divinyl protochlorophyllide a + 3 NADP(+) + 5 H2O [RHEA:33235]
Other members. Genes: OB05G24390 (J3M765), LOC102717813 (J3MLT4)
